Organism: Brachybacterium faecium DSM 4810, genome GCF_000023405.1 (Actinomycetota); 3 of 6 orthologous groups of one pathway present.

- GdhA, Glutamate dehydrogenase (COG0334; EC 1.4.1.2;EC 1.4.1.4): BFAE_RS15275 (WP_015777042.1, 447 aa)
- GlnA, Glutamine synthetase (COG0174; EC 6.3.1.2): BFAE_RS08160 (WP_015775685.1, 476 aa), BFAE_RS08195 (WP_015775692.1, 445 aa)
- GltD, NADPH-dependent glutamate synthase small chain (COG0493; EC 1.4.1.13): BFAE_RS03005 (WP_012804251.1, 688 aa), BFAE_RS03675 (WP_012804380.1, 488 aa)
Not found in this genome: GltB1 (COG0067), GltB2 (COG0069), GltB3 (COG0070)

Pathway or system: Glutamine biosynthesis.
